MapMan bin: Cell cycle organisation > mitosis and meiosis > chromosome segregation > centromere assembly and maintenance > chromosome passenger complex (CPC) > component BORR
Species: Aegilops tauschii
Database: MapMan bin assignment (PLAZA 5.0)
Identifier: 13.3.2.2.1.3
Parent bin: Cell cycle organisation > mitosis and meiosis > chromosome segregation > centromere assembly and maintenance > chromosome passenger complex (CPC)

Genes assigned to this bin (1):
- AET6Gv20888200
